GMP biosynthesis in Bos mutus

Class: Purine metabolism. Proteins placed by automatic annotation (unreviewed entries).

Other members. Genes: E5288_WYG006305 (A0A6B0QX98)
